# Fluorobenzoate degradation - Marinomonas posidonica
KEGG pathway mpc00364
Organism: Marinomonas posidonica (Prokaryotes > Bacteria > other Gammaproteobacteria > Marinomonas)
Genes are placed on KEGG's reference pathway by orthology. The organism may not use every step.
Only part of this genome's gene assignments is listed here.
Class: Metabolism > Xenobiotics biodegradation and metabolism

[Reactions]
* 5-Fluoromuconolactone => 2-Maleylacetate. 5-Fluoromuconolactone + H2O <=> 2-Maleylacetate + Hydrofluoric acid (R08120, EC 3.1.1.45). Catalysed by carboxymethylenebutenolidase: Mar181_1563.
* 4-Fluoromuconolactone => 2-Maleylacetate. 4-Fluoromuconolactone + H2O <=> 2-Maleylacetate + Hydrofluoric acid (R08121, EC 3.1.1.45). Catalysed by carboxymethylenebutenolidase: Mar181_1563.
